A KEGG organism pathway
Organism: Aotus nancymaae (Ma's night monkey) (Eukaryotes > Animals > Mammals > Primates)
Derived from the reference map by orthology, which does not show that the pathway is active here.

## Reaction sequence 1
1) D-Fructose 6-phosphate => D-Glucosamine 6-phosphate. L-Glutamine + D-Fructose 6-phosphate <=> L-Glutamate + D-Glucosamine 6-phosphate (R00768, EC 2.6.1.16). Catalysed by glutamine---fructose-6-phosphate transaminase (isomerizing): GFPT1 (105704615), GFPT2 (105716714).
2) D-Glucosamine 6-phosphate => N-Acetyl-D-glucosamine 6-phosphate. Acetyl-CoA + D-Glucosamine 6-phosphate <=> CoA + N-Acetyl-D-glucosamine 6-phosphate (R02058, EC 2.3.1.4). Catalysed by glucosamine-phosphate N-acetyltransferase: GNPNAT1 (105716415).
3) N-Acetyl-D-glucosamine 6-phosphate <=> N-Acetyl-alpha-D-glucosamine 1-phosphate (R08193, EC 5.4.2.3). Catalysed by phosphoacetylglucosamine mutase: PGM3 (105728453).
4) N-Acetyl-alpha-D-glucosamine 1-phosphate => UDP-N-acetyl-alpha-D-glucosamine. UTP + N-Acetyl-alpha-D-glucosamine 1-phosphate <=> Diphosphate + UDP-N-acetyl-alpha-D-glucosamine (R00416, EC 2.7.7.23). Catalysed by UDP-N-acetylglucosamine/UDP-N-acetylgalactosamine diphosphorylase: UAP1L1 (105712241), UAP1 (105728484).

## Reaction sequence 2
1) alpha-D-Glucose => alpha-D-Glucose 6-phosphate. ATP + alpha-D-Glucose <=> ADP + alpha-D-Glucose 6-phosphate (R01786, EC 2.7.1.1, 2.7.1.2). Catalysed by hexokinase: HK3 (105707132), HK1 (105716673), HKDC1 (105716693), HK2 (105717137); glucokinase: GCK (105708075).
2) alpha-D-Glucose 6-phosphate <=> D-Glucose 1-phosphate. D-Glucose 1-phosphate <=> alpha-D-Glucose 6-phosphate (R00959, EC 5.4.2.2). Catalysed by phosphoglucomutase: PGM1 (105710268); phosphoglucomutase / phosphopentomutase: PGM2 (105732750).
3) D-Glucose 1-phosphate <=> UDP-glucose. UTP + D-Glucose 1-phosphate <=> Diphosphate + UDP-glucose (R00289, EC 2.7.7.9). Catalysed by UTP--glucose-1-phosphate uridylyltransferase: UGP2 (105734351).

## Reaction sequence 3
1) D-Mannose => D-Mannose 6-phosphate. ATP + D-Mannose <=> ADP + D-Mannose 6-phosphate (R01326, EC 2.7.1.1). Catalysed by hexokinase: HK3, HK1, HKDC1, HK2.
2) D-Mannose 6-phosphate <=> D-Mannose 1-phosphate (R01818, EC 5.4.2.8). Catalysed by phosphomannomutase: PMM2 (105714338), PMM1 (105733987).
3) D-Mannose 1-phosphate <=> GDP-mannose. GTP + D-Mannose 1-phosphate <=> Diphosphate + GDP-mannose (R00885, EC 2.7.7.13). Catalysed by mannose-1-phosphate guanylyltransferase: GMPPA (105712783), GMPPB (105727702).

## Reaction sequence 4
1) alpha-D-Galactose => alpha-D-Galactose 1-phosphate. ATP + alpha-D-Galactose <=> ADP + alpha-D-Galactose 1-phosphate (R01092, EC 2.7.1.6). Catalysed by galactokinase: GALK1 (105718117).
2) alpha-D-Galactose 1-phosphate <=> UDP-alpha-D-galactose. UDP-glucose + alpha-D-Galactose 1-phosphate <=> D-Glucose 1-phosphate + UDP-alpha-D-galactose (R00955, EC 2.7.7.12). Catalysed by UDPglucose--hexose-1-phosphate uridylyltransferase: GALT (105724560).

## Reaction sequence 5 (genes listed for only part of it)
1) UDP-glucose => UDP-glucuronate. UDP-glucose + H2O + 2 NAD+ <=> UDP-glucuronate + 2 NADH + 2 H+ (R00286, EC 1.1.1.22). Catalysed by UDPglucose 6-dehydrogenase: UGDH (105732681).
2) UDP-glucuronate => UDP-D-xylose. UDP-glucuronate <=> UDP-D-xylose + CO2 (R01384, EC 4.1.1.35). Catalysed by UDP-glucuronate decarboxylase: UXS1 (105705724).
3) UDP-D-xylose <=> UDP-L-arabinose. Reaction R01473. No gene is listed for this step.

## Further reactions
N-Acetyl-alpha-D-galactosamine 1-phosphate <=> UDP-N-acetyl-D-galactosamine. UTP + N-Acetyl-alpha-D-galactosamine 1-phosphate <=> Diphosphate + UDP-N-acetyl-D-galactosamine (R10183, EC 2.7.7.83). Catalysed by UDP-N-acetylglucosamine/UDP-N-acetylgalactosamine diphosphorylase: UAP1L1, UAP1.
N-Acetyl-D-glucosamine => N-Acetyl-D-glucosamine 6-phosphate. ATP + N-Acetyl-D-glucosamine <=> ADP + N-Acetyl-D-glucosamine 6-phosphate (R01201, EC 2.7.1.59). Catalysed by N-acetylglucosamine kinase: NAGK (105733306).
D-Fructose 6-phosphate <=> D-Mannose 6-phosphate. D-Mannose 6-phosphate <=> D-Fructose 6-phosphate (R00772, EC 5.3.1.8). Catalysed by mannose-6-phosphate isomerase: MPI (105720890).
UDP-glucose <=> UDP-alpha-D-galactose (R00291, EC 5.1.3.2). Catalysed by UDP-glucose 4-epimerase: GALE (105708433).
L-Fucose 1-phosphate <=> GDP-L-fucose. GTP + L-Fucose 1-phosphate <=> Diphosphate + GDP-L-fucose (R01951, EC 2.7.7.30). Catalysed by fucose-1-phosphate guanylyltransferase: FPGT (105710307).
D-Glucosamine 6-phosphate => D-Fructose 6-phosphate. D-Glucosamine 6-phosphate + H2O <=> D-Fructose 6-phosphate + Ammonia (R00765, EC 3.5.99.6). Catalysed by glucosamine-6-phosphate deaminase: GNPDA2 (105709260), GNPDA1 (105723221).
Chitin => N-Acetyl-D-glucosamine. Chitin + H2O <=> N-Acetyl-D-glucosamine + Chitin (R01206, EC 3.2.1.14). Catalysed by chitinase: CHIT1 (105722156), CHIA (105727863), 105727933.
N-Acetyl-D-glucosamine <=> N-Acetyl-D-mannosamine (R01207, EC 5.1.3.8). Catalysed by N-acylglucosamine 2-epimerase: RENBP (105707086).
N-Acetyl-D-mannosamine => N-Acetyl-D-mannosamine 6-phosphate. ATP + N-Acetyl-D-mannosamine <=> ADP + N-Acetyl-D-mannosamine 6-phosphate (R02705, EC 2.7.1.60). Catalysed by bifunctional UDP-N-acetylglucosamine 2-epimerase / N-acetylmannosamine kinase: GNE (105724614).
N-Acetyl-D-glucosamine 6-phosphate => D-Glucosamine 6-phosphate. N-Acetyl-D-glucosamine 6-phosphate + H2O <=> D-Glucosamine 6-phosphate + Acetate (R02059, EC 3.5.1.25). Catalysed by N-acetylglucosamine-6-phosphate deacetylase: AMDHD2 (105709828).
D-Glucosamine => D-Glucosamine 6-phosphate. ATP + D-Glucosamine <=> ADP + D-Glucosamine 6-phosphate (R01961, EC 2.7.1.1). Catalysed by hexokinase: HK3, HK1, HKDC1, HK2.
Chitin => Chitobiose. Chitin + H2O <=> Chitobiose + Chitin (R02334, EC 3.2.1.14). Catalysed by chitinase: CHIT1, CHIA, 105727933.
Chitobiose => N-Acetyl-D-glucosamine. Chitobiose + H2O <=> 2 N-Acetyl-D-glucosamine (R00022, EC 3.2.1.52). Catalysed by hexosaminidase: CELF6 (105716563), HEXB (105723908).
alpha-D-Glucose 6-phosphate <=> beta-D-Fructose 6-phosphate (R02740, EC 5.3.1.9). Catalysed by glucose-6-phosphate isomerase: GPI (105707516).
alpha-D-Glucose 6-phosphate <=> D-Fructose 6-phosphate (R13199, EC 5.3.1.9). Catalysed by glucose-6-phosphate isomerase: GPI.
D-Fructose => D-Fructose 6-phosphate. ATP + D-Fructose <=> ADP + D-Fructose 6-phosphate (R00760, EC 2.7.1.1). Catalysed by hexokinase: HK3, HK1, HKDC1, HK2.
N-Acetyl-D-galactosamine => N-Acetyl-alpha-D-galactosamine 1-phosphate. N-Acetyl-D-galactosamine + ATP <=> N-Acetyl-alpha-D-galactosamine 1-phosphate + ADP (R08967, EC 2.7.1.157). Catalysed by N-acetylgalactosamine kinase: GALK2 (105709992).

The pathway described above: Amino sugar and nucleotide sugar metabolism - Aotus nancymaae (Ma's night monkey)
KEGG pathway anan00520
Class: Metabolism > Glycan biosynthesis and metabolism

## Modules complete in this genome
UDP-Glc biosynthesis, Glc => UDP-Glc (M00549)
UDP-Gal biosynthesis, Gal => UDP-Gal (M00554)
UDP-GlcNAc biosynthesis, eukaryotes, Fru-6P => UDP-GlcNAc (M00892)
UDP-GlcNAc biosynthesis, GlcNAc => UDP-GlcNAc (M01003)
GDP-Man biosynthesis, Man => GDP-Man (M01015)
GDP-Man biosynthesis, Fru-6P => GDP-Man (M01000)
